Human cytomegalovirus infection - Tachyglossus aculeatus (Australian echidna)
KEGG pathway tacu05163
Organism: Tachyglossus aculeatus (Australian echidna) (Eukaryotes > Animals > Mammals > Monotremata)
Genes are placed on KEGG's reference pathway by orthology. The organism may not use every step.
Only part of this genome's gene assignments is listed here.
Class: Human Diseases > Infectious disease: viral

Interactions and regulation (reference wiring, genes placed by orthology):
- 119921810 [PDGFRA]/119943426 [PDGFRA] activates PIK3CB group (PIK3CB, PIK3CD, PIK3CA, PIK3R1, PIK3R2, 119939968 [PIK3R1_2_3]) and GRB2.
- GRB2 activates SOS1/SOS2.
- SOS1/SOS2 activates HRAS/KRAS/NRAS.
- HRAS/KRAS/NRAS activates RAF1.
- RAF1 activates MAP2K1/MAP2K2 by phosphorylation.
- MAP2K1/MAP2K2 activates MAPK3 by phosphorylation.
- MAPK3 activates ELK1 and SP1.
- PIK3CB group activates Phosphatidylinositol-3,4,5-trisphosphate.
- Phosphatidylinositol-3,4,5-trisphosphate activates AKT1/AKT3/AKT2.
- AKT1/AKT3/AKT2 activates IKBKG/CHUK/IKBKB by phosphorylation.
- AKT1/AKT3/AKT2 inhibits the complex of TSC2 + TSC1.
- The complex of TSC2 + TSC1 inhibits RHEB.
- RHEB activates MTOR.
- MTOR activates RPS6KB1/RPS6KB2 by phosphorylation.
- IKBKG/CHUK/IKBKB indirectly activates NFKB1/RELA/119941757 [RELA].
- EGFR activates GRB2.
- EGFR indirectly activates PIK3CB group.
- TNF activates TNFRSF1A.
- TNFRSF1A activates the complex of RIPK1 + TRADD + TRAF5 + TRAF2.
- The complex of RIPK1 + TRADD + TRAF5 + TRAF2 activates CHUK/IKBKB/IKBKG.
- CHUK/IKBKB/IKBKG phosphorylates NFKBIA.
- NFKBIA dissociates from NFKB1/RELA/119941757 [RELA].
- NFKB1/RELA/119941757 [RELA] induces expression of IL6.
- The complex of ITGAV + ITGB3 activates SRC.
- SRC activates RAC1/RAC2/RAC3.
- RAC1/RAC2/RAC3 inhibits RHOA/119929709 [RHOA].
- CGAS/119938278 [CGAS] activates Cyclic GMP-AMP.
- TBK1 activates IRF3 by phosphorylation.
- IRF3 induces expression of 119947800 [IFNA]/119948164 [IFNA]/119948206 [IFNA] and 119949108 [IFNB].
- 119934295 [IL1B] activates IL1R1.
- IL1R1 indirectly activates CHUK/IKBKB/IKBKG.
- GNB1 group (GNB1, GNB2, GNB5, GNG3, GNG4, GNG5, GNG7, GNG8, GNG10, GNG12, GNG14, GNG13, GNGT1, GNGT2, 119919731 [GNG11]) activates PIK3CB group.
- AKT1/AKT3/AKT2 activates CHUK/IKBKB/IKBKG by phosphorylation.
- GNAQ/GNA11/119946744 [GNA11] activates PLCB2 group (PLCB2, PLCB1, PLCB4, PLCB3).
- PLCB2 group activates D-myo-Inositol 1,4,5-trisphosphate and Diacylglycerol.
- D-myo-Inositol 1,4,5-trisphosphate activates ITPR1/ITPR2/ITPR3.
- Calcium cation activates CALM1 group (CALM1, CALM2, CALM3, CALML4, 119920928 [CALM], 119921013 [CALM]).
- CALM1 group binds PPP3CB group (PPP3CB, PPP3CC, PPP3CA, PPP3R1).
- PPP3CB group activates NFATC1 group (NFATC1, NFATC2, NFATC3, NFATC4) by dephosphorylation.
- NFATC1 group induces expression of PTGS2.
- PTGS2 indirectly activates Prostaglandin E2.
- Prostaglandin E2 activates PTGER1 group (PTGER1, PTGER2, PTGER3, PTGER4).
- PTGER1 group activates GNAI1 group (GNAI1, GNAI3, GNAI2, GNAO1) and GNB1 group.
- PIK3CB group indirectly activates AKT1/AKT3/AKT2.
- AKT1/AKT3/AKT2 inhibits GSK3B.
- GSK3B inhibits CTNNB1.
- CTNNB1 induces expression of CCND1 and MYC.
- GNAI1 group inhibits ADCY1 group (ADCY1, ADCY2, ADCY3, ADCY4, ADCY5, ADCY6, ADCY7, ADCY8, ADCY9).
- ADCY1 group indirectly activates PRKACB/PRKACA.
- PRKACB/PRKACA indirectly activates CTNNB1.
- GNA12/GNA13 activates ARHGEF1/ARHGEF11/ARHGEF12.
- ARHGEF1/ARHGEF11/ARHGEF12 activates RHOA/119929709 [RHOA].
- RHOA/119929709 [RHOA] activates ROCK1/ROCK2.
- ROCK1/ROCK2 activates CTNNB1.
- IL6 activates IL6R.
- IL6R activates JAK1.
- JAK1 activates STAT3.
- STAT3 induces expression of CCND1, PTGS2 and VEGFA.
- GNB1 group activates PLCB2 group.
- GNB1 group indirectly activates RHOA/119929709 [RHOA].
- RHOA/119929709 [RHOA] indirectly activates MAP2K6.
- MAP2K6 activates MAPK13 group (MAPK13, MAPK14, MAPK11, MAPK12).
- MAPK13 group indirectly activates CREB1 group (CREB1, ATF2, ATF4, CREB3, CREB3L2, CREB3L1, CREB3L4, CREB3L3, CREB5, ATF6B).
- CXCL12 activates CXCR4.
- CXCR4 activates GNB1 group.
- PRKACB/PRKACA activates CREB1 group.
- Calcium cation activates PRKCA/PRKCB/PRKCG.
- PRKCA/PRKCB/PRKCG indirectly activates PTK2B.
- PTK2B activates the complex of PTK2 + CRK/CRKL/119943490 [CRK] + BCAR1 + PXN.
- IL10RA/IL10RB activates JAK1.
- The complex of TAP1/TAP2 + TAPBP binds the complex of PDIA3 + CALR/119940309 [CALR].
- 119948077 [CDKN2A] inhibits MDM2.
- MDM2 inhibits TP53.
- TP53 induces expression of CDKN1A.
- CDKN1A inhibits the complex of CDK6 + CCND1.
- The complex of CDK6 + CCND1 phosphorylates RB1.
- RB1 dissociates from E2F1/E2F2/E2F3.
- 119948077 [CDKN2A] inhibits the complex of CDK6 + CCND1.
- TNFRSF1A binds TRADD.
- TRADD activates FADD.
- FADD activates 119930999 [CASP8].
- 119930999 [CASP8] activates BID and CASP3.
- BID activates BAX and BAK1.
- FASLG activates FAS.
- FAS activates FADD.
- CASP9 activates CASP3.

Genes:
- PIK3CB (119925316): phosphatidylinositol-4,5-bisphosphate 3-kinase catalytic subunit alpha/beta/delta [K00922; EC 2.7.1.153]
- PIK3CD (119928657): phosphatidylinositol-4,5-bisphosphate 3-kinase catalytic subunit alpha/beta/delta [K00922; EC 2.7.1.153]
- PIK3CA (119950473): phosphatidylinositol-4,5-bisphosphate 3-kinase catalytic subunit alpha/beta/delta [K00922; EC 2.7.1.153]
- CDK6 (119922872): cyclin-dependent kinase 6 [K02091; EC 2.7.11.22]
- CTNNB1 (119950402): catenin beta 1 [K02105]
- BAX (119933361): apoptosis regulator BAX [K02159]
- 119920928: calmodulin [K02183]
- 119921013: calmodulin [K02183]
- CALM1 (119927533): calmodulin [K02183]
- CALM2 (119932203): calmodulin [K02183]
- CALM3 (119945714): calmodulin [K02183]
- CALML4 (119945936): calmodulin [K02183]
- CASP3 (119935767): caspase 3 [K02187; EC 3.4.22.56]
- FADD (119943567): FAS-associated death domain protein [K02373]
- NFKB1 (119947659): nuclear factor NF-kappa-B p105 subunit [K02580]
- 119939968: phosphoinositide-3-kinase regulatory subunit alpha/beta/delta [K02649]
- PIK3R1 (119944606): phosphoinositide-3-kinase regulatory subunit alpha/beta/delta [K02649]
- PIK3R2 (119950141): phosphoinositide-3-kinase regulatory subunit alpha/beta/delta [K02649]
- PRKCA (119937530): classical protein kinase C alpha type [K02677; EC 2.7.11.13]
- HRAS (119943939): GTPase HRas [K02833]
- RIPK1 (119946665): receptor-interacting serine/threonine-protein kinase 1 [K02861; EC 2.7.11.1]
- GSK3B (119938249): glycogen synthase kinase 3 beta [K03083; EC 2.7.11.26]
- SOS1 (119919742): son of sevenless [K03099]
- SOS2 (119936718): son of sevenless [K03099]
- TNF (119947339): tumor necrosis factor superfamily, member 2 [K03156]
- TNFRSF1A (119946494): tumor necrosis factor receptor superfamily member 1A [K03158]
- TRADD (119950423): tumor necrosis factor receptor type 1-associated DEATH domain protein [K03171]
- TRAF2 (119946463): TNF receptor-associated factor 2 [K03173; EC 2.3.2.27]
- CXCR4 (119932284): C-X-C chemokine receptor type 4 [K04189]
- PTGER1 (119919519): prostaglandin E receptor 1 [K04258]
- PTGER2 (119937245): prostaglandin E receptor 2 [K04259]
- PTGER3 (119927113): prostaglandin E receptor 3 [K04260]
- PTGER4 (119925627): prostaglandin E receptor 4 [K04261]
- PRKACB (119927388): protein kinase A [K04345; EC 2.7.11.11]
- PRKACA (119950232): protein kinase A [K04345; EC 2.7.11.11]
- GNA12 (119941783): guanine nucleotide-binding protein subunit alpha-12 [K04346]
- GNG12 (119933708): guanine nucleotide-binding protein G(I)/G(S)/G(O) subunit gamma-12 [K04347]
- GNG14 (119949559): guanine nucleotide-binding protein G(I)/G(S)/G(O) subunit gamma-12 [K04347]
- PPP3CB (119925901): serine/threonine-protein phosphatase 2B catalytic subunit [K04348; EC 3.1.3.16]
- PPP3CC (119928491): serine/threonine-protein phosphatase 2B catalytic subunit [K04348; EC 3.1.3.16]
- PPP3CA (119947579): serine/threonine-protein phosphatase 2B catalytic subunit [K04348; EC 3.1.3.16]
- EGFR (119940123): epidermal growth factor receptor [K04361; EC 2.7.10.1]
- 119921810: LOW QUALITY PROTEIN: platelet-derived growth factor receptor alpha-like [K04363; EC 2.7.10.1]
- 119943426: LOW QUALITY PROTEIN: platelet-derived growth factor receptor alpha-like [K04363; EC 2.7.10.1]
- GRB2 (119921987): growth factor receptor-bound protein 2 [K04364]
- RAF1 (119950321): RAF proto-oncogene serine/threonine-protein kinase [K04366; EC 2.7.11.1]
- MAP2K1 (119946061): mitogen-activated protein kinase kinase 1 [K04368; EC 2.7.12.2]
- MAP2K2 (119949207): mitogen-activated protein kinase kinase 2 [K04369; EC 2.7.12.2]
- MAPK3 (119942057): mitogen-activated protein kinase 1/3 [K04371; EC 2.7.11.24]
- ATF4 (119937182): cyclic AMP-dependent transcription factor ATF-4 [K04374]
- ELK1 (119929980): ETS domain-containing protein Elk-1 [K04375]
- MYC (119940161): Myc proto-oncogene protein [K04377]
- IL1R1 (119950474): interleukin 1 receptor type I [K04386]
- FASLG (119938602): tumor necrosis factor ligand superfamily member 6 [K04389]
- FAS (119925640): tumor necrosis factor receptor superfamily member 6 [K04390]
- RAC1 (119941935): Ras-related C3 botulinum toxin substrate 1 [K04392]
- 119930999: caspase-8-like [K04398; EC 3.4.22.61]
- CASP9 (119928374): caspase 9 [K04399; EC 3.4.22.62]
- MAP2K6 (119937668): mitogen-activated protein kinase kinase 6 [K04433; EC 2.7.12.2]
- CRK (119939208): C-crk adapter molecule crk [K04438]
- CRKL (119942445): C-crk adapter molecule crk [K04438]
- 119943490: C-crk adapter molecule crk [K04438]
- MAPK13 (119930896): p38 MAP kinase [K04441; EC 2.7.11.24]
- MAPK14 (119930897): p38 MAP kinase [K04441; EC 2.7.11.24]
- MAPK11 (119937134): p38 MAP kinase [K04441; EC 2.7.11.24]
- MAPK12 (119937152): p38 MAP kinase [K04441; EC 2.7.11.24]
- NFATC1 (119949374): nuclear factor of activated T-cells, cytoplasmic 1 [K04446]
- ATF2 (119932164): cyclic AMP-dependent transcription factor ATF-2 [K04450]
- TP53 (119946776): tumor protein p53 [K04451]
- AKT1 (119920101): RAC serine/threonine-protein kinase [K04456; EC 2.7.11.1]
- AKT3 (119940742): RAC serine/threonine-protein kinase [K04456; EC 2.7.11.1]
- AKT2 (119945990): RAC serine/threonine-protein kinase [K04456; EC 2.7.11.1]
- CHUK (119938078): inhibitor of nuclear factor kappa-B kinase subunit alpha [K04467; EC 2.7.11.10]
- CCND1 (119943621): G1/S-specific cyclin-D1 [K04503]
- 119929709: Ras homolog gene family, member A [K04513]
- RHOA (119950347): Ras homolog gene family, member A [K04513]
- ROCK1 (119945401): Rho-associated protein kinase 1 [K04514; EC 2.7.11.39]
- 119934295: interleukin 1 beta [K04519]
- GNAO1 (119934006): guanine nucleotide-binding protein G(o) subunit alpha [K04534]
- GNB1 (119928231): guanine nucleotide-binding protein G(I)/G(S)/G(T) subunit beta-1 [K04536]
- GNB2 (119946854): guanine nucleotide-binding protein G(I)/G(S)/G(T) subunit beta-2 [K04537]
- GNB5 (119931694): guanine nucleotide-binding protein subunit beta-5 [K04539]
- GNG3 (119943617): guanine nucleotide-binding protein G(I)/G(S)/G(O) subunit gamma-3 [K04540]
- GNG4 (119940923): guanine nucleotide-binding protein G(I)/G(S)/G(O) subunit gamma-4 [K04541]
- GNG5 (119926949): guanine nucleotide-binding protein G(I)/G(S)/G(O) subunit gamma-5 [K04542]
- GNG7 (119950548): guanine nucleotide-binding protein G(I)/G(S)/G(O) subunit gamma-7 [K04543]
- GNG8 (119945718): guanine nucleotide-binding protein G(I)/G(S)/G(O) subunit gamma-8 [K04544]
- GNG10 (119948820): guanine nucleotide-binding protein G(I)/G(S)/G(O) subunit gamma-10 [K04545]
- 119919731: guanine nucleotide-binding protein G(I)/G(S)/G(O) subunit gamma-11 [K04546]
- GNG13 (119942002): guanine nucleotide-binding protein G(I)/G(S)/G(O) subunit gamma-13 [K04547]
- GNGT1 (119922408): guanine nucleotide-binding protein G(T) subunit gamma-T1 [K04548]
- GNGT2 (119935083): guanine nucleotide-binding protein G(I)/G(S)/G(O) subunit gamma-T2 [K04549]
- GNAI1 (119920815): guanine nucleotide-binding protein G(i) subunit alpha [K04630]
- GNAI3 (119930569): guanine nucleotide-binding protein G(i) subunit alpha [K04630]
- GNAI2 (119950279): guanine nucleotide-binding protein G(i) subunit alpha [K04630]
- GNAQ (119947837): guanine nucleotide-binding protein G(q) subunit alpha [K04634]
- GNA11 (119919420): guanine nucleotide-binding protein subunit alpha-11 [K04635]
- 119946744: guanine nucleotide-binding protein subunit alpha-11 [K04635]
- GNA13 (119937517): guanine nucleotide-binding protein subunit alpha-13 [K04639]
- SP1 (119933368): transcription factor Sp1 [K04684]
- RPS6KB1 (119939109): ribosomal protein S6 kinase beta [K04688; EC 2.7.11.1]
- RPS6KB2 (119943361): ribosomal protein S6 kinase beta [K04688; EC 2.7.11.1]
- STAT3 (119934013): signal transducer and activator of transcription 3 [K04692]
- BID (119921169): BH3 interacting domain death agonist [K04726]
- NFKBIA (119936543): NF-kappa-B inhibitor alpha [K04734]
- 119941757: transcription factor p65 [K04735]
- RELA (119943910): transcription factor p65 [K04735]
- ITPR1 (119950461): inositol 1,4,5-triphosphate receptor type 1 [K04958]
- ITPR2 (119940443): inositol 1,4,5-triphosphate receptor type 2 [K04959]
- ITPR3 (119930914): inositol 1,4,5-triphosphate receptor type 3 [K04960]
- IL6R (119947363): interleukin 6 receptor [K05055]
- IL10RA (119934864): interleukin 10 receptor alpha [K05134]
- IL10RB (119945206): interleukin 10 receptor beta [K05135]
- IL6 (119922828): interleukin 6 [K05405]
- 119939549: C-C motif chemokine 3 [K05408]
- TBK1 (119936975): TANK-binding kinase 1 [K05410; EC 2.7.11.10]
- IRF3 (119933288): interferon regulatory factor 3 [K05411]
- 119947800: interferon alpha-2-like [K05414]
- 119948164: interferon alpha-13-like [K05414]
- 119948206: interferon alpha-2-like [K05414]
- 119949108: interferon beta [K05415]
- VEGFA (119940688): vascular endothelial growth factor A [K05448]
- CX3CL1 (119934384): C-X3-C motif chemokine 1 [K05508]
- TAP1 (119922275): ATP-binding cassette, subfamily B (MDR/TAP), member 2 [K05653; EC 7.4.2.14]
- TAP2 (119922257): ATP-binding cassette, subfamily B (MDR/TAP), member 3 [K05654; EC 7.4.2.14]
- SRC (119931526): tyrosine-protein kinase Src [K05704; EC 2.7.10.2]
- PTK2 (119940442): focal adhesion kinase 1 [K05725; EC 2.7.10.2]
- BCAR1 (119934200): breast cancer anti-estrogen resistance 1 [K05726]
- PXN (119942097): paxillin [K05760]
- PLCB2 (119920804): phosphatidylinositol phospholipase C, beta [K05858; EC 3.1.4.11]
- PLCB1 (119932112): phosphatidylinositol phospholipase C, beta [K05858; EC 3.1.4.11]
- PLCB4 (119932274): phosphatidylinositol phospholipase C, beta [K05858; EC 3.1.4.11]
- PLCB3 (119943647): phosphatidylinositol phospholipase C, beta [K05858; EC 3.1.4.11]
- CREB1 (119945405): cyclic AMP-responsive element-binding protein 1 [K05870]
- PTK2B (119949291): focal adhesion kinase 2 [K05871; EC 2.7.10.2]
- PPP3R1 (119932375): serine/threonine-protein phosphatase 2B regulatory subunit [K06268]
- ITGAV (119932159): integrin alpha V [K06487]
- ITGB3 (119935044): integrin beta 3 [K06493]
- RB1 (119941216): retinoblastoma-associated protein [K06618]
- E2F3 (119949541): transcription factor E2F3 [K06620]
- 119948077: cyclin-dependent kinase inhibitor 2A [K06621]
- CDKN1A (119930620): cyclin-dependent kinase inhibitor 1A [K06625]
- MDM2 (119936774): E3 ubiquitin-protein ligase Mdm2 [K06643; EC 2.3.2.27]
- MTOR (119928157): serine/threonine-protein kinase mTOR [K07203; EC 2.7.11.1]
- TSC1 (119926588): tuberous sclerosis 1 [K07206]
- TSC2 (119942759): tuberous sclerosis 2 [K07207]
- RHEB (119936372): Ras homolog enriched in brain [K07208]
- IKBKB (119928394): inhibitor of nuclear factor kappa-B kinase subunit beta [K07209; EC 2.7.11.10]
- IKBKG (119930088): inhibitor of nuclear factor kappa-B kinase subunit gamma [K07210]
- ARHGEF12 (119933984): Rho guanine nucleotide exchange factor 12 [K07532]
- KRAS (119948840): GTPase KRas [K07827]
- NRAS (119930533): GTPase NRas [K07828]
- RAC2 (119936808): Ras-related C3 botulinum toxin substrate 2 [K07860]
- RAC3 (119923474): Ras-related C3 botulinum toxin substrate 3 [K07861]
- ADCY1 (119940015): adenylate cyclase 1 [K08041; EC 4.6.1.1]
- ADCY2 (119948923): adenylate cyclase 2 [K08042; EC 4.6.1.1]
- ADCY3 (119949275): adenylate cyclase 3 [K08043; EC 4.6.1.1]
- ADCY4 (119920895): adenylate cyclase 4 [K08044; EC 4.6.1.1]
- ADCY5 (119932261): adenylate cyclase 5 [K08045; EC 4.6.1.1]
- ADCY6 (119933229): adenylate cyclase 6 [K08046; EC 4.6.1.1]
- ADCY7 (119934308): adenylate cyclase 7 [K08047; EC 4.6.1.1]
- ADCY8 (119940268): adenylate cyclase 8 [K08048; EC 4.6.1.1]
- ADCY9 (119942302): adenylate cyclase 9 [K08049; EC 4.6.1.1]
- B2M (119931833): beta-2-microglobulin [K08055]
- PDIA3 (119931775): protein disulfide-isomerase A3 [K08056; EC 5.3.4.1]
- 119940309: calreticulin [K08057]
- CALR (119949383): calreticulin [K08057]
- TAPBP (119922271): TAP binding protein (tapasin) [K08058]
- CREB5 (119944930): cyclic AMP-responsive element-binding protein 5 [K09047]
- CREB3 (119922901): cyclic AMP-responsive element-binding protein 3 [K09048]
- CREB3L2 (119933643): cyclic AMP-responsive element-binding protein 3 [K09048]
- CREB3L1 (119943363): cyclic AMP-responsive element-binding protein 3 [K09048]
- CREB3L4 (119947006): cyclic AMP-responsive element-binding protein 3 [K09048]
- CREB3L3 (119949635): cyclic AMP-responsive element-binding protein 3 [K09048]
- ATF6B (119947052): cyclic AMP-dependent transcription factor ATF-6 beta [K09049]
- E2F2 (119938753): transcription factor E2F2 [K09389]
- TRAF5 (119941025): TNF receptor-associated factor 5 [K09849]
- CXCL12 (119925421): C-X-C motif chemokine 12 [K10031]
- JAK1 (119933728): Janus kinase 1 [K11217; EC 2.7.10.2]
- PTGS2 (119938395): prostaglandin-endoperoxide synthase 2 [K11987; EC 1.14.99.1]
- ARHGEF1 (119945790): Rho guanine nucleotide exchange factor 1 [K12330]
- ARHGEF11 (119946803): Rho guanine nucleotide exchange factor 11 [K12331]
- BAK1 (119930601): Bcl-2 homologous antagonist/killer [K14021]
- NFATC2 (119931467): nuclear factor of activated T-cells, cytoplasmic 2 [K17332]
- NFATC3 (119950048): nuclear factor of activated T-cells, cytoplasmic 3 [K17333]
- NFATC4 (119920929): nuclear factor of activated T-cells, cytoplasmic 4 [K17334]
- ROCK2 (119932513): Rho-associated protein kinase 2 [K17388; EC 2.7.11.39]
- E2F1 (119937605): transcription factor E2F1 [K17454]
- CGAS (119927246): cyclic GMP-AMP synthase [K17834; EC 2.7.7.86]
- 119938278: cyclic GMP-AMP synthase [K17834; EC 2.7.7.86]
- PRKCB (119941816): classical protein kinase C beta type [K19662; EC 2.7.11.13]
- PRKCG (119933556): classical protein kinase C gamma type [K19663; EC 2.7.11.13]
- TAPBPL (119946480): tapasin-related protein [K28445]
